# Fanconi anemia pathway - Daphnia pulicaria
KEGG pathway dpz03460
Organism: Daphnia pulicaria (Eukaryotes > Animals > other Arthropods > Crustaceans)
The steps and any description are KEGG's general ones. This genome's genes are matched to them by orthology.
Class: Genetic Information Processing > Replication and repair

The Fanconi anemia pathway is required for the efficient repair of damaged DNA, especially interstrand cross-links (ICLs). DNA ICL is directly recognized by FANCM and associated proteins, that recruit the FA core complex. The FA core complex monoubiquitinates FANCD2 and FANCI. The monoubiquitinated FANCD2/FANCI becomes an active form and interacts with a series of DNA repair proteins and facilitates downstream repair pathways. Fanconi anemia is caused by mutations in one of at least 13 FA genes and is characterized by congenital growth abnormalities, bone marrow failure and cancer predisposition.

Interactions and regulation (reference wiring, genes placed by orthology):
  Key: -> activation, -| inhibition, => induced expression, =| repressed expression, --- binding, -+- dissociation, ..> indirect effect, -/- lost interaction, ... state change.
  124310800 [ATR] phosphorylates 124350538 [FANCA] and FANCI
  the complex of 124325142 [USP1]/124325537 [USP1] + 124310991 [WDR48] -| Fancl
  The complex of Fancl + 124350538 [FANCA] + 124313932 [UBE2T] + 124350148 [APITD1] + 124341307 [FAAP24] ubiquitinates FANCI and Fancd2
  Fancd2 -> 124314471 [FAN1]
  124314471 [FAN1] -> the complex of Mlh1 + Pms2
  the complex of Blm + 124312964 [RMI1]/124312968 [RMI1] + Top3beta/Top3alpha --- RpA-70/124328846 [RFA2]/124349822 [RPA3]
  124348852 [BRIP1] -> the complex of Mlh1 + Pms2

Genes:
  124310800: serine/threonine-protein kinase ATR-like isoform X1 [K06640; EC 2.7.11.1]
  124310991: WD repeat-containing protein 48-like [K15361]
  FANCI (124312020): Fanconi anemia group I protein-like [K10895]
  Top3beta (124312873): DNA topoisomerase 3-beta-1-like [K03165; EC 5.6.2.1]
  124312964: recQ-mediated genome instability protein 1-like [K10990]
  124312968: recQ-mediated genome instability protein 1-like [K10990]
  124313932: ubiquitin-conjugating enzyme E2 T-like [K13960; EC 2.3.2.23]
  124314471: fanconi-associated nuclease 1-like [K15363; EC 3.1.21.-, 3.1.4.1]
  mei-9 (124314591): DNA repair endonuclease XPF-like [K10848; EC 3.1.-.-]
  124315224: DNA polymerase kappa-like [K03511; EC 2.7.7.7]
  spn-A (124316409): DNA repair protein RAD51 homolog A-like [K04482]
  124320858: DNA repair protein RAD51 homolog 3-like isoform X1 [K10870]
  124325142: ubiquitin carboxyl-terminal hydrolase 1-like isoform X1 [K11832; EC 3.4.19.12]
  124325537: ubiquitin carboxyl-terminal hydrolase 1-like isoform X1 [K11832; EC 3.4.19.12]
  Pms2 (124327031): mismatch repair endonuclease PMS2-like [K10858]
  Mlh1 (124327047): DNA mismatch repair protein Mlh1-like [K08734]
  mms4 (124327158): crossover junction endonuclease EME1-like [K10882; EC 3.1.22.-]
  Ercc1 (124327560): DNA excision repair protein ERCC-1-like isoform X1 [K10849]
  124327639: DNA polymerase iota-like isoform X1 [K03510; EC 2.7.7.7]
  124328846: replication protein A 32 kDa subunit-like [K10739]
  RpA-70 (124329381): replication protein A 70 kDa DNA-binding subunit-like [K07466]
  slx1 (124329537): structure-specific endonuclease subunit slx1-like [K15078; EC 3.6.1.-]
  Blm (124331674): Bloom syndrome protein homolog [K10901; EC 5.6.2.4]
  Fancd2 (124336865): Fanconi anemia group D2 protein homolog [K10891]
  mus81 (124337930): crossover junction endonuclease MUS81-like [K08991; EC 3.1.22.-]
  Fancl (124338512): E3 ubiquitin-protein ligase FANCL-like [K10606; EC 2.3.2.27]
  DNApol-zeta (124339755): DNA polymerase zeta catalytic subunit-like isoform X1 [K02350; EC 2.7.7.7]
  Top3alpha (124340830): DNA topoisomerase 3-alpha-like [K03165; EC 5.6.2.1]
  Rev1 (124340839): DNA repair protein REV1-like isoform X1 [K03515; EC 2.7.7.-]
  124341307: Fanconi anemia core complex-associated protein 24-like [K10898]
  DNApol-eta (124342391): DNA polymerase eta-like [K03509; EC 2.7.7.7]
  124348852: Fanconi anemia group J protein homolog [K15362; EC 5.6.2.3]
  124349822: uncharacterized protein LOC124349822 [K10740]
  124350148: centromere protein S-like [K11511]
  124350538: uncharacterized protein LOC124350538 [K10888]

Related pathways:
  Mismatch repair; Homologous recombination
